Protoheme biosynthesis in Gellertiella hungarica

Class: Porphyrin-containing compound metabolism. Proteins placed by automatic annotation (unreviewed entries).

Sub-pathway: protoheme from protoporphyrin-IX
Step 1 of 1: protoporphyrin ferrochelatase (EC 4.98.1.1); coproporphyrin ferrochelatase (EC 4.99.1.9). Genes: hemH (GGR23_000268, A0A7W6J2W4)
  heme b + 2 H(+) = protoporphyrin IX + Fe(2+) [RHEA:22584]
  Fe-coproporphyrin III + 2 H(+) = coproporphyrin III + Fe(2+) [RHEA:49572]
